Slc17a1
Organism: Mus musculus (translated from human by orthology)
Identifier: Q61983
Protein name: Sodium-dependent phosphate transport protein 1

Regulation collected from pathway and interaction resources:
- E2f4 (Transcription factor E2F4) regulates transcription of Slc17a1 [HTRIdb; PMID 17531812]